MED24: predicted functional interactions
Reactome functional interaction network. Organism: Homo sapiens.

MED24 has a predicted functional interaction (classifier score) with ERCC2 (0.91), ERCC3 (0.91), GTF2A1 (0.92), GTF2A2 (0.91), GTF2B (0.91), GTF2E1 (0.91), GTF2E2 (0.91), GTF2F1 (0.91), GTF2F2 (0.92), GTF2H1 (0.91), GTF2H2 (0.91), GTF2H3 (0.91), GTF2H4 (0.95), GTF2H5 (0.91), ILF3 (0.88), KAT2A (0.92), POLR2A (0.93), POLR2B (0.93), POLR2C (0.91), POLR2D (0.91), POLR2E (0.95), POLR2F (0.94), POLR2G (0.94), POLR2H (0.92), POLR2I (0.94), POLR2J (0.91), POLR2K (0.92), POLR2L (0.91), TAF10 (0.94), TAF5 (0.92), TAF6 (0.89), TAF7 (0.89), TBP (0.91), THRA (0.89).